Polypeptide chain elongation in Streptomyces antioxidans

Class: Protein biosynthesis. Proteins placed by automatic annotation (unreviewed entries).

Other members. Genes: efp (VT50_0214250, A0A1V4D5J8)
